Pathway: Fatty acid elongation - Brettanomyces nanus
KEGG pathway bnn00062
Organism: Brettanomyces nanus (Eukaryotes > Fungi > Ascomycetes > Pichiomycetes)
Projected from a reference pathway through KEGG orthologs, so not all of it need apply to this organism.
Class: Metabolism > Lipid metabolism

[Reactions]
trans-2,3-Dehydroacyl-CoA => Acyl-CoA. Acyl-CoA + NADP+ <=> trans-2,3-Dehydroacyl-CoA + NADPH + H+ (R07162, EC 1.3.1.38). Catalysed by mitochondrial enoyl-[acyl-carrier protein] reductase / trans-2-enoyl-CoA reductase: FOA43_003927.
trans-Hex-2-enoyl-CoA => Hexanoyl-CoA. trans-Hex-2-enoyl-CoA + NADPH + H+ <=> Hexanoyl-CoA + NADP+ (R06985, EC 1.3.1.38). Catalysed by mitochondrial enoyl-[acyl-carrier protein] reductase / trans-2-enoyl-CoA reductase: FOA43_003927.
trans-Oct-2-enoyl-CoA => Octanoyl-CoA. Octanoyl-CoA + NADP+ <=> trans-Oct-2-enoyl-CoA + NADPH + H+ (R03776, EC 1.3.1.38). Catalysed by mitochondrial enoyl-[acyl-carrier protein] reductase / trans-2-enoyl-CoA reductase: FOA43_003927.
trans-Dec-2-enoyl-CoA => Decanoyl-CoA. Decanoyl-CoA + NADP+ <=> trans-Dec-2-enoyl-CoA + NADPH + H+ (R04753, EC 1.3.1.38). Catalysed by mitochondrial enoyl-[acyl-carrier protein] reductase / trans-2-enoyl-CoA reductase: FOA43_003927.
2-trans-Dodecenoyl-CoA => Lauroyl-CoA. Lauroyl-CoA + NADP+ <=> 2-trans-Dodecenoyl-CoA + NADPH + H+ (R03856, EC 1.3.1.38). Catalysed by mitochondrial enoyl-[acyl-carrier protein] reductase / trans-2-enoyl-CoA reductase: FOA43_003927.
trans-Tetradec-2-enoyl-CoA => Tetradecanoyl-CoA. Tetradecanoyl-CoA + NADP+ <=> trans-Tetradec-2-enoyl-CoA + NADPH + H+ (R03989, EC 1.3.1.38). Catalysed by mitochondrial enoyl-[acyl-carrier protein] reductase / trans-2-enoyl-CoA reductase: FOA43_003927.
trans-Hexadec-2-enoyl-CoA => Palmitoyl-CoA. Palmitoyl-CoA + NADP+ <=> trans-Hexadec-2-enoyl-CoA + NADPH + H+ (R01278, EC 1.3.1.38). Catalysed by mitochondrial enoyl-[acyl-carrier protein] reductase / trans-2-enoyl-CoA reductase: FOA43_003927.
Palmitoyl-CoA => Hexadecanoic acid. Palmitoyl-CoA + H2O <=> CoA + Hexadecanoic acid (R01274, EC 3.1.2.22). Catalysed by palmitoyl-protein thioesterase: FOA43_000066.
Malonyl-CoA + Very-long-chain acyl-CoA => Very-long-chain 3-oxoacyl-CoA. Very-long-chain acyl-CoA + Malonyl-CoA <=> Very-long-chain 3-oxoacyl-CoA + CO2 + CoA (R10825, EC 2.3.1.199). Catalysed by fatty acid elongase 2: ELO2 (FOA43_000668); fatty acid elongase 3: ELO3 (FOA43_004431).
Very-long-chain 3-oxoacyl-CoA => Very-long-chain (3R)-3-hydroxyacyl-CoA. Very-long-chain (3R)-3-hydroxyacyl-CoA + NADP+ <=> Very-long-chain 3-oxoacyl-CoA + NADPH + H+ (R10826, EC 1.1.1.330). Catalysed by 17beta-estradiol 17-dehydrogenase / very-long-chain 3-oxoacyl-CoA reductase: FOA43_004091.
Very-long-chain (3R)-3-hydroxyacyl-CoA => Very-long-chain trans-2,3-dehydroacyl-CoA. Very-long-chain (3R)-3-hydroxyacyl-CoA <=> Very-long-chain trans-2,3-dehydroacyl-CoA + H2O (R10827, EC 4.2.1.134). Catalysed by very-long-chain (3R)-3-hydroxyacyl-CoA dehydratase: FOA43_004210.
Very-long-chain trans-2,3-dehydroacyl-CoA => Long-chain acyl-CoA. Very-long-chain acyl-CoA + NADP+ <=> Very-long-chain trans-2,3-dehydroacyl-CoA + NADPH + H+ (R10828, EC 1.3.1.93). Catalysed by very-long-chain enoyl-CoA reductase: FOA43_002705.

[Modules complete in this genome]
Fatty acid elongation in endoplasmic reticulum (M00415)
